Photosynthesis > photophosphorylation > photosystem I > PS-I complex > component PsaL
Chenopodium quinoa, MapMan bin assignment (PLAZA 5.0)

Identifier: 1.1.4.2.12
Parent bin: Photosynthesis > photophosphorylation > photosystem I > PS-I complex

Genes assigned to this bin (2):
- LOC110701098 (photosystem I reaction center subunit XI, chloroplastic-like)
- LOC110736427 (photosystem I reaction center subunit XI, chloroplastic)
